Putrescine degradation in Aleadryas rufinucha

Class: Amine and polyamine degradation. Proteins placed by automatic annotation (unreviewed entries).

Sub-pathway: N-acetylputrescine from putrescine
Step 1 of 1: diamine N-acetyltransferase (EC 2.3.1.57). Genes: Sat1 (ALERUF_R11810, A0A7K8HCV4)
  an alkane-alpha,omega-diamine + acetyl-CoA = an N-acetylalkane-alpha,omega-diamine + CoA + H(+) [RHEA:11116]
  spermidine + acetyl-CoA = N(1)-acetylspermidine + CoA + H(+) [RHEA:28150]
  spermine + acetyl-CoA = N(1)-acetylspermine + CoA + H(+) [RHEA:33099]
